TCA cycle in Litoreibacter albidus DSM 26922
Subsystem of EMBL GEMs Litoreibacter albidus DSM 26922, a genome-scale metabolic model of Litoreibacter albidus DSM 26922. It holds 3 reactions and 5 genes.
The model file names no subsystems; reactions are grouped by the subsystem or pathway that their identifiers have in BiGG, VMH, KEGG or MetaCyc, so a group may be only a fragment of its pathway.

1. Pyruvate carboxylase (PC), EC 6.4.1.1
   ATP + Bicarbonate + Pyruvate => ADP + H+ + Oxaloacetate + Phosphate  (cytosol)
   Genes: WP_089944019.1

2. Pyruvate dehydrogenase (dihydrolipoamide dehydrogenase) reversible (PDHcr), EC 1.8.1.4
   Nicotinamide adenine dinucleotide + Dihydrolipoamide => H+ + Nicotinamide adenine dinucleotide - reduced + Lipoamide  (cytosol)
   Genes: WP_089946773.1 or WP_089947348.1 or WP_089947368.1

3. Oxoglutarate dehydrogenase (lipoamide) (AKGDa), EC 1.2.4.2
   2-Oxoglutarate + H+ + Lipoamide <=> CO2 + S Succinyldihydrolipoamide  (cytosol)
   Genes: WP_089947344.1